Glycolysis / Gluconeogenesis in Brevibacterium album DSM 18261
Subsystem of EMBL GEMs Brevibacterium album DSM 18261, a genome-scale metabolic model of Brevibacterium album DSM 18261. It holds 18 reactions and 24 genes.
The model file names no subsystems; reactions are grouped by the subsystem or pathway that their identifiers have in BiGG, VMH, KEGG or MetaCyc, so a group may be only a fragment of its pathway.

reaction | equation | compartment | EC | gene rule | PMID
Alcohol dehydrogenase (ethanol, NADP) | Ethanol + Nicotinamide adenine dinucleotide phosphate <=> Acetaldehyde + H+ + Nicotinamide adenine dinucleotide phosphate - reduced | cytosol | 1.1.1.1, 1.1.1.184, 1.1.1.2 | WP_029087968.1 or WP_029089553.1 | -
Enolase | D-Glycerate 2-phosphate <=> H2O + Phosphoenolpyruvate | cytosol | 4.2.1.11 | WP_029089591.1 | -
Pyruvate kinase | ADP + H+ + Phosphoenolpyruvate => ATP + Pyruvate | cytosol | 2.7.1.40 | WP_029088636.1 or WP_029089127.1 | -
Pyruvate dehydrogenase | Coenzyme A + Nicotinamide adenine dinucleotide + Pyruvate => Acetyl-CoA + CO2 + Nicotinamide adenine dinucleotide - reduced | cytosol | 2.3.1.12 | WP_029090525.1 and WP_029090526.1 and WP_029090527.1 | -
Fructose-bisphosphate aldolase | D-Fructose 1,6-bisphosphate <=> Dihydroxyacetone phosphate + Glyceraldehyde 3-phosphate | cytosol | 4.1.2.13 | WP_029088377.1 | -
Triose-phosphate isomerase | Dihydroxyacetone phosphate <=> Glyceraldehyde 3-phosphate | cytosol | 5.3.1.1 | WP_029089145.1 | -
Glyceraldehyde-3-phosphate dehydrogenase | Glyceraldehyde 3-phosphate + Nicotinamide adenine dinucleotide + Phosphate <=> 3-Phospho-D-glyceroyl phosphate + H+ + Nicotinamide adenine dinucleotide - reduced | cytosol | 1.2.1.59 | WP_029089143.1 or WP_051297689.1 | -
Glyceraldehyde-3-phosphate dehydrogenase (NAD(P)+) (phosphorylating) | 3-Phospho-D-glyceroyl phosphate + H+ + Nicotinamide adenine dinucleotide phosphate - reduced => Glyceraldehyde 3-phosphate + Nicotinamide adenine dinucleotide phosphate + Phosphate | cytosol | 1.2.1.59 | WP_029089143.1 | -
Phosphoglycerate kinase | 3-Phospho-D-glycerate + ATP <=> 3-Phospho-D-glyceroyl phosphate + ADP | cytosol | 2.7.2.3 | WP_029089144.1 | -
Fructose-bisphosphatase | D-Fructose 1,6-bisphosphate + H2O => D-Fructose 6-phosphate + Phosphate | cytosol | 3.1.3.11 | WP_029088871.1 or WP_029089669.1 | -
Glucose 6 phosphate isomerase | Beta D glucose 6 phosphate <=> D-Fructose 6-phosphate | cytosol | 5.3.1.9 | WP_051297711.1 | -
Glucose-6-phosphate isomerase | D-Glucose 6-phosphate <=> D-Fructose 6-phosphate | cytosol | 5.3.1.9 | WP_051297711.1 | -
Glycine-cleavage complex | Nicotinamide adenine dinucleotide + Dihydrolipolprotein => H+ + Nicotinamide adenine dinucleotide - reduced + Lipoylprotein | cytosol | 1.8.1.4 | WP_029090527.1 or (WP_029089661.1 and WP_035281724.1) | -
PEPCK re | GTP + Oxaloacetate => CO2 + GDP + Phosphoenolpyruvate | cytosol | 4.1.1.32 | WP_029090502.1 | -
Phosphoglycerate mutase | D-Glycerate 2-phosphate <=> 3-Phospho-D-glycerate | cytosol | 5.4.2.12 | WP_029088016.1 or WP_029088225.1 or WP_029088606.1 or WP_051297730.1 | -
Glycogen phosphorylase | Glycogen + Phosphate => D-Glucose 1-phosphate | cytosol | - | - | -
Glucose-1-phosphate adenylyltransferase | ATP + D-Glucose 1-phosphate + H+ => ADPglucose + Diphosphate | cytosol | 2.7.7.27 | WP_029088170.1 | -
Glycogen synthase (ADPGlc) | ADPglucose => ADP + Glycogen + H+ | cytosol | 2.4.1.21 | - | -